# Methylophilaceae bacterium isolate RH-M31

Carbohydrate-active enzymes of this genome, by CAZy family (locus or protein name [GenBank protein]).
Taxonomy ID: 2030816
Lineage: cellular organisms; Bacteria; Pseudomonadati; Pseudomonadota; Betaproteobacteria; Nitrosomonadales; Methylophilaceae; unclassified Methylophilaceae
Glycoside Hydrolases (GH) in 10 proteins; GlycosylTransferases (GT) in 25 proteins; Carbohydrate Esterases (CE) in 1 proteins; Carbohydrate-Binding Modules (CBM) in 4 proteins

GH3
  MCERHM31_01104 [CAN4272733.1]
GH23
  MCERHM31_01393 [CAN4274728.1]
  MCERHM31_01509 [CAN4275540.1]
  MCERHM31_00674 [CAN4269803.1]
GH23+CBM50+CBM50
  MCERHM31_00715 [CAN4270068.1]
GH57
  MCERHM31_00735 [CAN4270208.1]
GH77
  MCERHM31_00736 [CAN4270215.1]
GH102
  MCERHM31_01620 [CAN4276272.1]
GH104
  MCERHM31_00807 [CAN4270690.1]
GT2
  MCERHM31_01608 [CAN4276200.1]
  MCERHM31_01192 [CAN4273342.1]
  MCERHM31_01190 [CAN4273328.1]
  MCERHM31_01236 [CAN4273650.1]
GT4
  MCERHM31_01194 [CAN4273356.1]
  MCERHM31_01215 [CAN4273503.1]
  MCERHM31_01191 [CAN4273335.1]
  MCERHM31_01186 [CAN4273300.1]
  MCERHM31_01216 [CAN4273510.1]
  MCERHM31_01274 [CAN4273916.1]
GT5
  MCERHM31_00725 [CAN4270138.1]
GT19
  MCERHM31_00833 [CAN4270871.1]
GT28
  MCERHM31_01517 [CAN4275596.1]
GT30
  MCERHM31_00079 [CAN4265782.1]
GT35
  MCERHM31_01160 [CAN4273118.1]
GT41
  MCERHM31_00585 [CAN4269201.1]
  MCERHM31_00767 [CAN4270425.1]
GT51
  MCERHM31_01568 [CAN4275953.1]
  MCERHM31_01586 [CAN4276068.1]
GT104
  MCERHM31_00677 [CAN4269824.1]
GT119
  MCERHM31_01438 [CAN4275043.1]
  MCERHM31_01518 [CAN4275603.1]
GT122
  MCERHM31_01212 [CAN4273482.1]
GTnc
  MCERHM31_01214 [CAN4273496.1]
  MCERHM31_01202 [CAN4273412.1]
CE11
  MCERHM31_01510 [CAN4275547.1]
CBM48+GH13
  MCERHM31_00733 [CAN4270194.1]
CBM50
  MCERHM31_00893 [CAN4271277.1]
  MCERHM31_00139 [CAN4266188.1]